Lipopolysaccharide biosynthesis in Ventosimonas gracilis

Class: Bacterial outer membrane biogenesis. Proteins placed by automatic annotation (unreviewed entries).

Member: 3-deoxy-8-phosphooctulonate synthase (EC 2.5.1.55). Genes: kdsA (AXE65_10430, A0A139SWZ2)
  D-arabinose 5-phosphate + phosphoenolpyruvate + H2O = 3-deoxy-alpha-D-manno-2-octulosonate-8-phosphate + phosphate [RHEA:14053]
Member: Kdo2-lipid IVA acyltransferase (EC 2.3.1.241). Genes: lpxL (AXE65_02175, A0A139SUL4)
  an alpha-Kdo-(2->4)-alpha-Kdo-(2->6)-lipid IVA + a fatty acyl-[ACP] = an alpha-Kdo-(2->4)-alpha-Kdo-(2->6)-(acyl)-lipid IVA + holo-[ACP] [RHEA:69396]
